# Cellular respiration > oxidative phosphorylation > ATP synthase complex > peripheral MF1 subcomplex

Organism: Marchantia polymorpha
Source: MapMan bin assignment (PLAZA 5.0)

Cellular respiration > oxidative phosphorylation > ATP synthase complex > peripheral MF1 subcomplex > subunit beta (1):
- Mapoly0082s0043

Cellular respiration > oxidative phosphorylation > ATP synthase complex > peripheral MF1 subcomplex > subunit gamma (2):
- Mapoly0062s0010
- Mapoly0062s0085

Cellular respiration > oxidative phosphorylation > ATP synthase complex > peripheral MF1 subcomplex > subunit delta/OSCP (1):
- Mapoly0003s0068

Cellular respiration > oxidative phosphorylation > ATP synthase complex > peripheral MF1 subcomplex > subunit delta_ (2):
- Mapoly0058s0111
- Mapoly0067s0021

Cellular respiration > oxidative phosphorylation > ATP synthase complex > peripheral MF1 subcomplex > subunit epsilon (1):
- Mapoly0001s0230

Identifier: 2.4.6.2
Parent bin: Cellular respiration > oxidative phosphorylation > ATP synthase complex
Child terms with annotated genes: Cellular respiration > oxidative phosphorylation > ATP synthase complex > peripheral MF1 subcomplex > subunit beta (1); Cellular respiration > oxidative phosphorylation > ATP synthase complex > peripheral MF1 subcomplex > subunit gamma (2); Cellular respiration > oxidative phosphorylation > ATP synthase complex > peripheral MF1 subcomplex > subunit delta/OSCP (1); Cellular respiration > oxidative phosphorylation > ATP synthase complex > peripheral MF1 subcomplex > subunit delta_ (2); Cellular respiration > oxidative phosphorylation > ATP synthase complex > peripheral MF1 subcomplex > subunit epsilon (1)
